Organism: Ornithinimicrobium avium AMA3305, genome GCF_003351765.1 (Actinomycetota); 10 of 12 orthologous groups of one pathway present.

- ModA, ABC-type molybdate transport system, periplasmic component (COG0725): DV701_RS16080 (WP_114929781.1, 257 aa)
- ModB, ABC-type molybdate transport system, permease component (COG4149): DV701_RS16075 (WP_228255084.1, 261 aa)
- MoaA, GTP 3',8-cyclase MoaA (COG2896; EC 4.1.99.22): DV701_RS10625 (WP_202863500.1, 332 aa)
  GTP + AH2 + S-adenosyl-L-methionine = (8S)-3',8-cyclo-7,8-dihydroguanosine 5'-triphosphate + 5'-deoxyadenosine + L-methionine + A + H(+)
- MoaC, Molybdenum cofactor biosynthesis enzyme MoaC (COG0315; EC 4.6.1.17): DV701_RS15090 (WP_114929440.1, 166 aa)
  (8S)-3',8-cyclo-7,8-dihydroguanosine 5'-triphosphate = cyclic pyranopterin phosphate + diphosphate
- MoaE, Molybdopterin synthase catalytic subunit MoaE (COG0314; EC 2.8.1.12): DV701_RS17485 (WP_228255103.1, 141 aa)
  2 [molybdopterin-synthase sulfur-carrier protein]-C-terminal-Gly-aminoethanethioate + cyclic pyranopterin phosphate + H2O = molybdopterin + 2 [molybdopterin-synthase sulfur-carrier protein]-C-terminal Gly-Gly + 2 H(+)
- MoaD, Molybdopterin synthase sulfur carrier subunit MoaD (COG1977; EC 2.8.1.12): DV701_RS10640 (WP_228254976.1, 81 aa)
  2 [molybdopterin-synthase sulfur-carrier protein]-C-terminal-Gly-aminoethanethioate + cyclic pyranopterin phosphate + H2O = molybdopterin + 2 [molybdopterin-synthase sulfur-carrier protein]-C-terminal Gly-Gly + 2 H(+)
- MobA, Molybdopterin-guanine dinucleotide biosynthesis protein A (COG0746; EC 2.7.7.77): DV701_RS10645 (WP_162802967.1, 216 aa)
  Mo-molybdopterin + GTP + H(+) = Mo-molybdopterin guanine dinucleotide + diphosphate
- ThiF, Molybdopterin biosynthesis adenylyltransferase (COG0476; EC 2.7.7.80): DV701_RS10650 (WP_114928288.1, 395 aa)
  [molybdopterin-synthase sulfur-carrier protein]-C-terminal Gly-Gly + ATP + H(+) = [molybdopterin-synthase sulfur-carrier protein]-C-terminal Gly-Gly-AMP + diphosphate
- MoeA, Molybdopterin Mo-transferase (COG0303; EC 2.10.1.1): DV701_RS15085 (WP_114929439.1, 420 aa)
  adenylyl-molybdopterin + molybdate = Mo-molybdopterin + AMP + H(+)
- MoaB, Molybdopterin adenylyltransferase MoaB/MogA (COG0521; EC 2.7.7.75): DV701_RS10620 (WP_114928285.1, 172 aa)
  molybdopterin + ATP + H(+) = adenylyl-molybdopterin + diphosphate
Not found in this genome: ModC (COG4148), MobB (COG1763)

Pathway or system: Molybdopterin biosynthesis.
